Phytohormone action > ethylene
Solanum lycopersicum, MapMan bin assignment (MapMan store resource 539)

Identifier: 11.5
Parent bin: Phytohormone action
Child terms with annotated genes: Phytohormone action > ethylene > biosynthesis (20); Phytohormone action > ethylene > perception and signal transduction (27)

Phytohormone action > ethylene > biosynthesis (20):
ACC, ACO1, ACO2, ACO4, ACO5, ACO6, ACS1B, ACS2, ACS3, ACS4, ACS5, ACS8, EFE, EOL1, LOC101246576, LOC101249120, LOC101266529, LOC101267421, Solyc02g063543, Solyc12g056180

Phytohormone action > ethylene > perception and signal transduction (27):
- EIL1 (protein ETHYLENE INSENSITIVE 3-Like 1)
- CTR1 (ethylene-inducible CTR1-like protein kinase)
- Solyc10g079690
- EIL3 (protein EIN3-like3)
- Solyc02g062420
- EIL4 (protein ETHYLENE-INSENSITIVE 3-like 4)
- Solyc09g009090
- ETR6 (ethylene receptor ETR6)
- ARGOS (protein AUXIN-REGULATED GENE INVOLVED IN ORGAN SIZE)
- EBF1 (EIN3-binding F-box protein 1)
- CTR4 (CTR1-like protein kinase)
- Solyc07g006180
- ETR1 (ethylene receptor 1)
- EIL2 (protein EIN3-like2)
- ETR4 (ethylene receptor ETR4)
- Solyc12g017530
- Never-ripe
- ETR2 (ethylene receptor ETR2)
- LOC778264 (green ripe-like 1)
- LOC101253906 (EIN3-binding F-box protein 1-like)
- Solyc04g080180
- ETR5 (ethylene receptor ETR5)
- EIN2 (ethylene-insensitive protein 2)
- Solyc05g055070
- LOC778262 (green ripe)
- LOC101248690 (EIN3-binding F-box protein 1)
- EBF2 (EIN3-binding F-box protein 2)
